MapMan bin: RNA biosynthesis > RNA polymerase II-dependent transcription > RNA polymerase-II assembly and nuclear import > assembly factor (RPAP3)
Species: Medicago truncatula
Database: MapMan bin assignment (PLAZA 5.0)
Identifier: 15.3.1.1
Parent bin: RNA biosynthesis > RNA polymerase II-dependent transcription > RNA polymerase-II assembly and nuclear import

Genes assigned to this bin (1):
- Medtr1g084100
